Organism: Rattus norvegicus (translated from human by orthology)
Evidence: text mining, prediction, high-throughput screens or automatic expansion of pathway diagrams; not curated as such by hand

Text-mined or predicted regulation:
- Prkg1 acts on [this gene product] [NetworKIN; PMID 17570479]
- Transcription factors without a cited paper, each regulates transcription of [this gene product]: A0A8I5ZMQ8, E2f4, Esr1, Fos, Foxa1, Gata2, Gata3, Hnf4a, Tal1, Tfap2c, Tp53 [PAZAR, DoRothEA confidence D]; A6IQQ6, Hbp1 [ARACNe-GTEx, ReMap, DoRothEA confidence C]; Arid2, Tfap2a [ReMap, DoRothEA confidence D]; Mitf [HOCOMOCO, PAZAR, DoRothEA confidence C]; Pax5 [ENCODE-proximal]; Usf2 [HOCOMOCO, JASPAR, ReMap, DoRothEA confidence C]
- Phosphorylation at Thr203 by Prkg1 [KEA; PMID 17570479]

Target: Gna13
Identifier: Q6Q7Y5
Protein name: Guanine nucleotide-binding protein subunit alpha-13